adenosquamous lung carcinoma
Mus musculus, Rat Genome Database disease ontology annotations

An adenosquamous carcinoma located in lung that derives from lung tissue composed of at least 10% by volume each of squamous cell carcinoma (SqCC) and adenocarcinoma (AdC) cells.

Identifier: DOID:4829
Parent terms: is a lung cancer; is a adenosquamous carcinoma
Evidence codes: ISO sequence orthology

Genes annotated directly (1):
- Ttr (transthyretin): ISO PMID:26943652
